Selenocysteinyl-tRNA(Sec) biosynthesis in Microvirgula aerodenitrificans

Class: Aminoacyl-tRNA biosynthesis. Proteins placed by automatic annotation (unreviewed entries).

Sub-pathway: L-seryl-tRNA(Sec) from L-serine and tRNA(Sec)
Step 1 of 1: serine--tRNA ligase (EC 6.1.1.11). Genes: serS (DAI18_02885, A0A2S0P6Y9)
  tRNA(Sec) + L-serine + ATP = L-seryl-tRNA(Sec) + AMP + diphosphate + H(+) [RHEA:42580]
  tRNA(Ser) + L-serine + ATP = L-seryl-tRNA(Ser) + AMP + diphosphate + H(+) [RHEA:12292]

Sub-pathway: selenocysteinyl-tRNA(Sec) from L-seryl-tRNA(Sec) (bacterial route)
Step 1 of 1: L-seryl-tRNA(Sec) selenium transferase (EC 2.9.1.1). Genes: selA (DAI18_02200, A0A2S0P6H6)
  L-seryl-tRNA(Sec) + selenophosphate + H(+) = L-selenocysteinyl-tRNA(Sec) + phosphate [RHEA:22728]
